L-threonine biosynthesis in Corynebacterium lactis RW2-5

Class: Amino-acid biosynthesis. Proteins placed by automatic annotation (unreviewed entries).

Sub-pathway: L-threonine from L-aspartate
Step 1 of 5: aspartate kinase (EC 2.7.2.4). Genes: CLAC_00865 (A0A0K2GYG6)
  L-aspartate + ATP = 4-phospho-L-aspartate + ADP [RHEA:23776]
Step 2 of 5: aspartate-semialdehyde dehydrogenase (EC 1.2.1.11). Genes: asd (CLAC_00870, A0A0K2GXK2)
  L-aspartate 4-semialdehyde + phosphate + NADP(+) = 4-phospho-L-aspartate + NADPH + H(+) [RHEA:24284]
Step 3 of 5: homoserine dehydrogenase (EC 1.1.1.3). Genes: CLAC_04520 (A0A0K2H025)
  L-homoserine + NAD(+) = L-aspartate 4-semialdehyde + NADH + H(+) [RHEA:15757]
  L-homoserine + NADP(+) = L-aspartate 4-semialdehyde + NADPH + H(+) [RHEA:15761]
Step 4 of 5: homoserine kinase (EC 2.7.1.39). Genes: thrB (CLAC_04525, A0A0K2GZ60)
  L-homoserine + ATP = O-phospho-L-homoserine + ADP + H(+) [RHEA:13985]
Step 5 of 5: threonine synthase (EC 4.2.3.1). Genes: CLAC_08210 (A0A0K2H0Y8)
  O-phospho-L-homoserine + H2O = L-threonine + phosphate [RHEA:10840]
